Organism: Hansenula anomala. Proteins placed by automatic annotation (unreviewed entries).

Sub-pathway: (S)-tetrahydrodipicolinate from L-aspartate
Step 2 of 4: aspartate-semialdehyde dehydrogenase (EC 1.2.1.11). Genes: WICANDRAFT_75909 (A0A1E3P9Z6)
  L-aspartate 4-semialdehyde + phosphate + NADP(+) = 4-phospho-L-aspartate + NADPH + H(+) [RHEA:24284]

Pathway: L-lysine biosynthesis via DAP pathway (amino-acid biosynthesis) in Hansenula anomala.
